Pathway: Pyruvate metabolism - Microterricola viridarii
KEGG pathway mvd00620
Organism: Microterricola viridarii (Prokaryotes > Bacteria > Actinomycetota > Microterricola)
Genes are placed on KEGG's reference pathway by orthology. The organism may not use every step.
Class: Metabolism > Carbohydrate metabolism

## Pyruvate oxidation, pyruvate => acetyl-CoA (module M00307, complete in this genome)
Step 1: Pyruvate + Thiamin diphosphate => 2-(alpha-Hydroxyethyl)thiamine diphosphate. Pyruvate + Thiamin diphosphate <=> 2-(alpha-Hydroxyethyl)thiamine diphosphate + CO2 (R00014, EC 1.2.4.1). Catalysed by pyruvate dehydrogenase E1 component: AWU67_06610, AWU67_11760.
Step 2: 2-(alpha-Hydroxyethyl)thiamine diphosphate + Enzyme N6-(lipoyl)lysine <=> [Dihydrolipoyllysine-residue acetyltransferase] S-acetyldihydrolipoyllysine + Thiamin diphosphate (R03270, EC 1.2.4.1). Catalysed by pyruvate dehydrogenase E1 component: AWU67_06610, AWU67_11760.
Step 3: [Dihydrolipoyllysine-residue acetyltransferase] S-acetyldihydrolipoyllysine <=> Acetyl-CoA + Enzyme N6-(dihydrolipoyl)lysine. Acetyl-CoA + Enzyme N6-(dihydrolipoyl)lysine <=> CoA + [Dihydrolipoyllysine-residue acetyltransferase] S-acetyldihydrolipoyllysine (R02569, EC 2.3.1.12). Catalysed by pyruvate dehydrogenase E2 component (dihydrolipoyllysine-residue acetyltransferase): AWU67_06460.
  Alternative to steps 1-3: Pyruvate => Acetyl-CoA. Pyruvate + CoA + NAD+ <=> Acetyl-CoA + CO2 + NADH + H+ (R00209, EC 1.2.1.104). Catalysed by pyruvate dehydrogenase E1 component: AWU67_06610, AWU67_11760; dihydrolipoyl dehydrogenase: AWU67_06455; pyruvate dehydrogenase E2 component (dihydrolipoyllysine-residue acetyltransferase): AWU67_06460.
Step 4: Enzyme N6-(dihydrolipoyl)lysine <=> Enzyme N6-(lipoyl)lysine. Enzyme N6-(dihydrolipoyl)lysine + NAD+ <=> Enzyme N6-(lipoyl)lysine + NADH + H+ (R07618, EC 1.8.1.4). Catalysed by dihydrolipoyl dehydrogenase: AWU67_06455.

## Phosphate acetyltransferase-acetate kinase pathway, acetyl-CoA => acetate (module M00579, complete in this genome)
Step 1: Acetyl-CoA <=> Acetyl phosphate. Acetyl-CoA + Orthophosphate <=> CoA + Acetyl phosphate (R00230, EC 2.3.1.8). Catalysed by phosphate acetyltransferase: AWU67_11750.
Step 2: Acetyl phosphate <=> Acetate. ATP + Acetate <=> ADP + Acetyl phosphate (R00315, EC 2.7.2.1). Catalysed by acetate kinase: AWU67_11745.

## Further reactions
  Oxaloacetate <=> (S)-Malate. (S)-Malate + NAD+ <=> Oxaloacetate + NADH + H+ (R00342, EC 1.1.1.37). Catalysed by malate dehydrogenase: AWU67_00270.
  Phosphoenolpyruvate => Pyruvate. ATP + Pyruvate <=> ADP + Phosphoenolpyruvate (R00200, EC 2.7.1.40). Catalysed by pyruvate kinase: AWU67_05380.
  Acetyl phosphate => Acetate. Acetyl phosphate + H2O <=> Acetate + Orthophosphate (R00317, EC 3.6.1.7). Catalysed by acylphosphatase: AWU67_10025.
  Acetate <=> Acetyl adenylate. ATP + Acetate <=> Diphosphate + Acetyl adenylate (R00316, EC 6.2.1.1). Catalysed by acetyl-CoA synthetase: AWU67_13545.
  Acetyl adenylate <=> Acetyl-CoA. Acetyl adenylate + CoA <=> AMP + Acetyl-CoA (R00236, EC 6.2.1.1). Catalysed by acetyl-CoA synthetase: AWU67_13545.
  Acetyl-CoA => Acetoacetyl-CoA. 2 Acetyl-CoA <=> CoA + Acetoacetyl-CoA (R00238, EC 2.3.1.9). Catalysed by acetyl-CoA C-acetyltransferase: AWU67_03450, AWU67_09155, AWU67_13670.
  Pyruvate => Oxaloacetate. ATP + Pyruvate + HCO3- <=> ADP + Orthophosphate + Oxaloacetate (R00344, EC 6.4.1.1). Catalysed by pyruvate carboxylase: AWU67_07480.
  Pyruvate => Acetate. Pyruvate + Ubiquinone + H2O <=> Acetate + Ubiquinol + CO2 (R03145, EC 1.2.5.1). Catalysed by pyruvate dehydrogenase (quinone): AWU67_12315.
  Acetyl-CoA => Malonyl-CoA. ATP + Acetyl-CoA + HCO3- <=> ADP + Orthophosphate + Malonyl-CoA (R00742, EC 6.4.1.2). Catalysed by acetyl-CoA/propionyl-CoA/long-chain acyl-CoA carboxylase, biotin carboxylase, biotin carboxyl carrier protein: AWU67_01830.
  Acetyl-CoA => alpha-Isopropylmalate. alpha-Isopropylmalate + CoA <=> Acetyl-CoA + 3-Methyl-2-oxobutanoic acid + H2O (R01213, EC 2.3.3.13). Catalysed by 2-isopropylmalate synthase: AWU67_07055.
  (R)-Lactate => Pyruvate. (R)-Lactate + Acceptor <=> Pyruvate + Reduced acceptor (R00297, EC 1.1.99.6). Catalysed by D-lactate dehydrogenase: AWU67_07850.
  Phosphoenolpyruvate => Pyruvate. Nucleoside triphosphate + Pyruvate <=> NDP + Phosphoenolpyruvate (R02320, EC 2.7.1.40). Catalysed by pyruvate kinase: AWU67_05380.
  Oxaloacetate <=> Phosphoenolpyruvate. GTP + Oxaloacetate <=> GDP + Phosphoenolpyruvate + CO2 (R00431, EC 4.1.1.32). Catalysed by phosphoenolpyruvate carboxykinase (GTP): AWU67_11140.
  Oxaloacetate <=> Phosphoenolpyruvate. ITP + Oxaloacetate <=> IDP + Phosphoenolpyruvate + CO2 (R00726, EC 4.1.1.32). Catalysed by phosphoenolpyruvate carboxykinase (GTP): AWU67_11140.
  (S)-Malate <=> Oxaloacetate. (S)-Malate + FAD <=> Oxaloacetate + FADH2 (R01257, EC 1.1.5.4). Catalysed by malate dehydrogenase (quinone): AWU67_11635.
  (S)-Lactate <=> Pyruvate. (S)-Lactate + NAD+ <=> Pyruvate + NADH + H+ (R00703, EC 1.1.1.27). Catalysed by L-lactate dehydrogenase: AWU67_16565.
  Acetaldehyde <=> Acetyl-CoA. Acetaldehyde + CoA + NAD+ <=> Acetyl-CoA + NADH + H+ (R00228, EC 1.2.1.10). Catalysed by acetaldehyde dehydrogenase: AWU67_16680.
  Acetaldehyde <=> Acetate. Acetaldehyde + NAD+ + H2O <=> Acetate + NADH + H+ (R00710, EC 1.2.1.3). Catalysed by aldehyde dehydrogenase (NAD+): AWU67_03690.
  Ethanol <=> Acetaldehyde. Ethanol + NAD+ <=> Acetaldehyde + NADH + H+ (R00754, EC 1.1.1.1). Catalysed by alcohol dehydrogenase, propanol-preferring: AWU67_06670.

## Other genes on the map
  AWU67_11555: acetyl-coenzyme
  AWU67_12780: malate synthase

## Modules complete in this genome
  Phosphate acetyltransferase-acetate kinase pathway, acetyl-CoA => acetate (M00579)
  Pyruvate oxidation, pyruvate => acetyl-CoA (M00307)
